Amino acid metabolism > biosynthesis > aspartate family > aspartate-derived amino acids > isoleucine > threonine reactive imine intermediate deaminase (RidA)
Digitaria exilis, MapMan bin assignment (PLAZA 5.0)

Identifier: 4.1.2.2.8.1
Parent bin: Amino acid metabolism > biosynthesis > aspartate family > aspartate-derived amino acids > isoleucine

Genes assigned to this bin (2):
- DexiUA01G0021540
- Dexi2B01G0026810
